Selenocysteinyl-tRNA(Sec) biosynthesis in Streptomyces agglomeratus

Class: Aminoacyl-tRNA biosynthesis. Proteins placed by automatic annotation (unreviewed entries).

Sub-pathway: L-seryl-tRNA(Sec) from L-serine and tRNA(Sec)
Step 1 of 1: serine--tRNA ligase (EC 6.1.1.11). Genes: serS (AS594_17855, A0A1E5P952)
  tRNA(Sec) + L-serine + ATP = L-seryl-tRNA(Sec) + AMP + diphosphate + H(+) [RHEA:42580]
  tRNA(Ser) + L-serine + ATP = L-seryl-tRNA(Ser) + AMP + diphosphate + H(+) [RHEA:12292]
